alpha-Linolenic acid metabolism - Harpegnathos saltator (Jerdon's jumping ant)
KEGG pathway hst00592
Organism: Harpegnathos saltator (Jerdon's jumping ant) (Eukaryotes > Animals > Insects > Hymenoptera)
The steps and any description are KEGG's general ones. This genome's genes are matched to them by orthology.
Class: Metabolism > Lipid metabolism

## Reactions
OPC8-CoA => trans-2-Enoyl-OPC8-CoA. OPC8-CoA + FAD <=> trans-2-Enoyl-OPC8-CoA + FADH2 (R07888, EC 1.3.3.6). Catalysed by acyl-CoA oxidase: 105190672, 105186723.
OPC6-CoA => trans-2-Enoyl-OPC6-CoA. OPC6-CoA + FAD <=> trans-2-Enoyl-OPC6-CoA + FADH2 (R07892, EC 1.3.3.6). Catalysed by acyl-CoA oxidase: 105190672, 105186723.
OPC4-CoA => trans-2-Enoyl-OPC4-CoA. OPC4-CoA + FAD <=> trans-2-Enoyl-OPC4-CoA + FADH2 (R07896, EC 1.3.3.6). Catalysed by acyl-CoA oxidase: 105190672, 105186723.
Phosphatidylcholine => (9Z,12Z,15Z)-Octadecatrienoic acid. Phosphatidylcholine + H2O <=> 1-Acyl-sn-glycero-3-phosphocholine + (9Z,12Z,15Z)-Octadecatrienoic acid (R07859, EC 3.1.1.4). Catalysed by secretory phospholipase A2: 105185106, 105181277, 105182165, Pla2 (105181627), 105185668, 105186352, GXIVsPLA2 (105189571); phospholipase B1, membrane-associated: 105190799.
